Pathway: Glycerolipid metabolism - Bisgaardia hudsonensis
KEGG pathway bhud00561
Organism: Bisgaardia hudsonensis (Prokaryotes > Bacteria > other Gammaproteobacteria > Bisgaardia)
Genes are placed on KEGG's reference pathway by orthology. The organism may not use every step.
Class: Metabolism > Lipid metabolism

Reactions
- sn-Glycerol 3-phosphate => 1-Acyl-sn-glycerol 3-phosphate. sn-Glycerol 3-phosphate + Acyl-CoA <=> 1-Acyl-sn-glycerol 3-phosphate + CoA (R00851, EC 2.3.1.15). Catalysed by glycerol-3-phosphate O-acyltransferase: A6A11_08705.
- 1-Acyl-sn-glycerol 3-phosphate => Phosphatidate. Phosphatidate + CoA <=> 1-Acyl-sn-glycerol 3-phosphate + Acyl-CoA (R02241, EC 2.3.1.51). Catalysed by 1-acyl-sn-glycerol-3-phosphate acyltransferase: A6A11_07490.
- Glycerol => sn-Glycerol 3-phosphate. ATP + Glycerol <=> ADP + sn-Glycerol 3-phosphate (R00847, EC 2.7.1.30). Catalysed by glycerol kinase: A6A11_02080.
- Acyl phosphate + sn-Glycerol 3-phosphate => 1-Acyl-sn-glycerol 3-phosphate. Acyl phosphate + sn-Glycerol 3-phosphate <=> 1-Acyl-sn-glycerol 3-phosphate + Orthophosphate (R12241, EC 2.3.1.275). Catalysed by acyl phosphate:glycerol-3-phosphate acyltransferase: A6A11_08520.
- 1,2-Diacyl-sn-glycerol => Phosphatidate. ATP + 1,2-Diacyl-sn-glycerol <=> ADP + Phosphatidate (R02240, EC 2.7.1.107). Catalysed by diacylglycerol kinase (ATP): A6A11_00320.
- D-Glycerate => 2-Phospho-D-glycerate. D-Glycerate + ATP <=> 2-Phospho-D-glycerate + ADP (R08572, EC 2.7.1.165). Catalysed by glycerate 2-kinase: A6A11_03285.
- Acyl-[acyl-carrier protein] => Acyl phosphate. Acyl-[acyl-carrier protein] + Orthophosphate <=> Acyl phosphate + Acyl-carrier protein (R12240, EC 2.3.1.274). Catalysed by phosphate acyltransferase: A6A11_08110.
